A KEGG organism pathway
Organism: Devosia polycyclovorans (Prokaryotes > Bacteria > Alphaproteobacteria > Devosia)
Projected from a reference pathway through KEGG orthologs, so not all of it need apply to this organism.

[Reactions]
  (2E)-5-Methylhexa-2,4-dienoyl-CoA => 3-Hydroxy-5-methylhex-4-enoyl-CoA. (2E)-5-Methylhexa-2,4-dienoyl-CoA + H2O <=> 3-Hydroxy-5-methylhex-4-enoyl-CoA (R08093, EC 4.2.1.17). Catalysed by 3-hydroxyacyl-CoA dehydrogenase / enoyl-CoA hydratase / 3-hydroxybutyryl-CoA epimerase: ACE4RL_05205.
  3-Hydroxy-5-methylhex-4-enoyl-CoA => 5-Methyl-3-oxo-4-hexenoyl-CoA. 3-Hydroxy-5-methylhex-4-enoyl-CoA + NAD+ <=> 5-Methyl-3-oxo-4-hexenoyl-CoA + NADH + H+ (R08094, EC 1.1.1.35). Catalysed by 3-hydroxyacyl-CoA dehydrogenase / enoyl-CoA hydratase / 3-hydroxybutyryl-CoA epimerase: ACE4RL_05205.
  cis-2-Methyl-5-isopropylhexa-2,5-dienoyl-CoA => 3-Hydroxy-2,6-dimethyl-5-methylene-heptanoyl-CoA. cis-2-Methyl-5-isopropylhexa-2,5-dienoyl-CoA + H2O <=> 3-Hydroxy-2,6-dimethyl-5-methylene-heptanoyl-CoA (R06411, EC 4.2.1.17). Catalysed by 3-hydroxyacyl-CoA dehydrogenase / enoyl-CoA hydratase / 3-hydroxybutyryl-CoA epimerase: ACE4RL_05205.
  trans-2-Methyl-5-isopropylhexa-2,5-dienoyl-CoA => 3-Hydroxy-2,6-dimethyl-5-methylene-heptanoyl-CoA. trans-2-Methyl-5-isopropylhexa-2,5-dienoyl-CoA + H2O <=> 3-Hydroxy-2,6-dimethyl-5-methylene-heptanoyl-CoA (R06412, EC 4.2.1.17). Catalysed by 3-hydroxyacyl-CoA dehydrogenase / enoyl-CoA hydratase / 3-hydroxybutyryl-CoA epimerase: ACE4RL_05205.

Name of this pathway: Pinene, camphor and geraniol degradation - Devosia polycyclovorans
KEGG pathway dpv00907
Class: Metabolism > Metabolism of terpenoids and polyketides
